# Monobactam biosynthesis - Robiginitalea rubriflava IMCC43444
KEGG pathway rrv00261
Organism: Robiginitalea rubriflava IMCC43444
The steps and any description are KEGG's general ones. This genome's genes are matched to them by orthology.
Only part of this genome's gene assignments is listed here.
Class: Metabolism > Biosynthesis of other secondary metabolites

Monobactams are beta-lactam antibiotics containing a monocyclic beta-lactam nucleus, which is structurally different from penicillin and cephalosporin core structures with another fused ring. This diagram shows biosynthesis of nocardicin A, a naturally occurring monobactam, via the pentapeptide formed by condensation of L-4-hydroxyphenylglycine (L-pHPG), L-arginine and L-serine. Other naturally occurring monobactams are also shown but the biosynthetic pathway is not yet fully characterized. Sulfazecin and other 3-aminomonobactamic acid derivatives are derived from serine or threonine, and tabtoxinine-beta-lactam is a phytotoxin. Aztreonam, a synthetic monobactam originally isolated as SQ 26,180 from Chromobacterium violaceum, is the first clinically used monobactam.

Reactions:
L-Aspartate => 4-Phospho-L-aspartate. ATP + L-Aspartate <=> ADP + 4-Phospho-L-aspartate (R00480, EC 2.7.2.4). Catalysed by bifunctional aspartokinase / homoserine dehydrogenase 1: thrA (ACT6NU_11810).
Sulfate => Adenylyl sulfate. ATP + Sulfate <=> Diphosphate + Adenylyl sulfate (R00529, EC 2.7.7.4). Catalysed by sulfate adenylyltransferase subunit 2: cysD (ACT6NU_02620).
(2S,4S)-4-Hydroxy-2,3,4,5-tetrahydrodipicolinate => 2,3,4,5-Tetrahydrodipicolinate. 2,3,4,5-Tetrahydrodipicolinate + NAD+ + H2O <=> (2S,4S)-4-Hydroxy-2,3,4,5-tetrahydrodipicolinate + NADH + H+ (R04198, EC 1.17.1.8). Catalysed by 4-hydroxy-tetrahydrodipicolinate reductase: dapB (ACT6NU_01160).
(2S,4S)-4-Hydroxy-2,3,4,5-tetrahydrodipicolinate => 2,3,4,5-Tetrahydrodipicolinate. 2,3,4,5-Tetrahydrodipicolinate + NADP+ + H2O <=> (2S,4S)-4-Hydroxy-2,3,4,5-tetrahydrodipicolinate + NADPH + H+ (R04199, EC 1.17.1.8). Catalysed by 4-hydroxy-tetrahydrodipicolinate reductase: dapB.
